One subsystem of AGORA2 Pantoea agglomerans 4, a genome-scale metabolic model of Pantoea agglomerans 4, version 2.01: 119 reactions and 14 genes (part 1 of 2).
Reactions are grouped by the subsystem they have in other AGORA2 strains.

1. enoyl-[acyl-carrier-protein] reductase (NADH) (n-C10:0), EC 1.3.1.9
   H+ + NADH + trans-Dec-2-enoyl-[acyl-carrier protein] → Decanoyl-ACP (n-C10:0ACP) + NAD+  (cytoplasm)
   Genes: Pantoea_agglomerans_4__.RAST.CDS.2108
   MetaNetX MNXR68768

2. 3-oxoacyl-[acyl-carrier-protein] synthase (n-C12:0), EC 2.3.1.41
   Decanoyl-ACP (n-C10:0ACP) + H+ + Malonyl-[acyl-carrier protein] → 3-Oxododecanoyl-[acyl-carrier protein] + acyl carrier protein + CO2  (cytoplasm)
   Genes: ((Pantoea_agglomerans_4__.RAST.CDS.1548 or Pantoea_agglomerans_4__.RAST.CDS.4467) and Pantoea_agglomerans_4__.RAST.CDS.1544) or Pantoea_agglomerans_4__.RAST.CDS.2750
   MetaNetX MNXR81381

3. 3-oxoacyl-[acyl-carrier-protein] reductase (n-C12:0), EC 1.1.1.100
   3-Oxododecanoyl-[acyl-carrier protein] + H+ + NADPH ⇌ (R)-3-Hydroxydodecanoyl-[acyl-carrier protein] + NADP+  (cytoplasm)
   Genes: Pantoea_agglomerans_4__.RAST.CDS.1714 or Pantoea_agglomerans_4__.RAST.CDS.3723 or Pantoea_agglomerans_4__.RAST.CDS.798 or Pantoea_agglomerans_4__.RAST.CDS.1546 or Pantoea_agglomerans_4__.RAST.CDS.1965 or Pantoea_agglomerans_4__.RAST.CDS.4226
   MetaNetX MNXR68184

4. Fatty-acyl-ACP synthase (n-C14:0ACP), reversed
   acyl carrier protein + CO2 + H2O + Myristoyl-ACP (n-C14:0ACP) + 2 NADP+ → Dodecanoyl-ACP (n-C12:0ACP) + 3 H+ + Malonyl-[acyl-carrier protein] + 2 NADPH  (cytoplasm)
   MetaNetX MNXR55397

5. 3-oxoacyl-[acyl-carrier-protein] synthase (n-C14:0), EC 2.3.1.41
   Dodecanoyl-ACP (n-C12:0ACP) + H+ + Malonyl-[acyl-carrier protein] → 3-Oxotetradecanoyl-[acyl-carrier protein] + acyl carrier protein + CO2  (cytoplasm)
   Genes: ((Pantoea_agglomerans_4__.RAST.CDS.4467 or Pantoea_agglomerans_4__.RAST.CDS.1548) and Pantoea_agglomerans_4__.RAST.CDS.1544) or Pantoea_agglomerans_4__.RAST.CDS.2750
   MetaNetX MNXR81382

6. 3-oxoacyl-[acyl-carrier-protein] reductase (n-C14:0), EC 1.1.1.100
   3-Oxotetradecanoyl-[acyl-carrier protein] + H+ + NADPH ⇌ (R)-3-Hydroxytetradecanoyl-[acyl-carrier protein] + NADP+  (cytoplasm)
   Genes: Pantoea_agglomerans_4__.RAST.CDS.4226 or Pantoea_agglomerans_4__.RAST.CDS.1965 or Pantoea_agglomerans_4__.RAST.CDS.1546 or Pantoea_agglomerans_4__.RAST.CDS.798 or Pantoea_agglomerans_4__.RAST.CDS.3723 or Pantoea_agglomerans_4__.RAST.CDS.1714
   MetaNetX MNXR68185

7. 3-oxoacyl-[acyl-carrier-protein] synthase (n-C10:0), EC 2.3.1.41
   H+ + Malonyl-[acyl-carrier protein] + Octanoyl-ACP (n-C8:0ACP) → 3-Oxodecanoyl-[acyl-carrier protein] + acyl carrier protein + CO2  (cytoplasm)
   Genes: (Pantoea_agglomerans_4__.RAST.CDS.1544 and (Pantoea_agglomerans_4__.RAST.CDS.1548 or Pantoea_agglomerans_4__.RAST.CDS.4467)) or Pantoea_agglomerans_4__.RAST.CDS.2750
   MetaNetX MNXR81380

8. 3-oxoacyl-[acyl-carrier-protein] reductase (n-C10:0), EC 1.1.1.100
   3-Oxodecanoyl-[acyl-carrier protein] + H+ + NADPH ⇌ (R)-3-Hydroxydecanoyl-[acyl-carrier protein] + NADP+  (cytoplasm)
   Genes: Pantoea_agglomerans_4__.RAST.CDS.798 or Pantoea_agglomerans_4__.RAST.CDS.1546 or Pantoea_agglomerans_4__.RAST.CDS.1965 or Pantoea_agglomerans_4__.RAST.CDS.4226 or Pantoea_agglomerans_4__.RAST.CDS.1714 or Pantoea_agglomerans_4__.RAST.CDS.3723
   MetaNetX MNXR68183

9. 10-methyl-undecanoyl-ACPmalonyl-[acyl-carrier-protein] C-acyltransferase (decarboxylating), EC 2.3.1.41
   10-methyl-undecanoyl-ACP + H+ + Malonyl-[acyl-carrier protein] → 12-methyl-3-oxo-tridecanoyl-ACP + acyl carrier protein + CO2  (cytoplasm)
   Genes: (Pantoea_agglomerans_4__.RAST.CDS.4467 or Pantoea_agglomerans_4__.RAST.CDS.1548) and Pantoea_agglomerans_4__.RAST.CDS.1544
   MetaNetX MNXR47572

10. 12-methyl-3-oxo-tridecanoyl-ACPNADP+ oxidoreductase, EC 1.1.1.100
   12-methyl-3-oxo-tridecanoyl-ACP + H+ + NADPH ⇌ 12-methyl-3-hydroxy-tridecanoyl-ACP + NADP+  (cytoplasm)
   Genes: Pantoea_agglomerans_4__.RAST.CDS.4226 or Pantoea_agglomerans_4__.RAST.CDS.1965 or Pantoea_agglomerans_4__.RAST.CDS.1546 or Pantoea_agglomerans_4__.RAST.CDS.798 or Pantoea_agglomerans_4__.RAST.CDS.3723 or Pantoea_agglomerans_4__.RAST.CDS.1714
   MetaNetX MNXR27700

11. 10-methyl-dodecanoyl-ACPmalonyl-[acyl-carrier-protein] C-acyltransferase (decarboxylating), EC 2.3.1.41
   10-methyl-dodecanoyl-ACP + H+ + Malonyl-[acyl-carrier protein] → 12-methyl-3-oxo-tetra-decanoyl-ACP + acyl carrier protein + CO2  (cytoplasm)
   Genes: Pantoea_agglomerans_4__.RAST.CDS.1544 and (Pantoea_agglomerans_4__.RAST.CDS.1548 or Pantoea_agglomerans_4__.RAST.CDS.4467)
   MetaNetX MNXR47558

12. 12-methyl-3-oxo-tetra-decanoyl-ACPNADP+ oxidoreductase, EC 1.1.1.100
   12-methyl-3-oxo-tetra-decanoyl-ACP + H+ + NADPH ⇌ 12-methyl-3-hydroxy-tetra-decanoyl-ACP + NADP+  (cytoplasm)
   Genes: Pantoea_agglomerans_4__.RAST.CDS.1714 or Pantoea_agglomerans_4__.RAST.CDS.3723 or Pantoea_agglomerans_4__.RAST.CDS.1546 or Pantoea_agglomerans_4__.RAST.CDS.798 or Pantoea_agglomerans_4__.RAST.CDS.4226 or Pantoea_agglomerans_4__.RAST.CDS.1965
   MetaNetX MNXR27650

13. 12-methyl-3-hydroxy-tetra-decanoyl-ACP hydro-lyase, EC 4.2.1.59
   12-methyl-3-hydroxy-tetra-decanoyl-ACP → 12-methyl-trans-tetra-dec-2-enoyl-ACP + H2O  (cytoplasm)
   MetaNetX MNXR27651

14. 12-methyl-trans-tetra-dec-2-enoyl-ACPNAD+ oxidoreductase (A-specific), EC 1.3.1.9
   12-methyl-trans-tetra-dec-2-enoyl-ACP + H+ + NADH → 12-methyl-tetra-decanoyl-ACP + NAD+  (cytoplasm)
   Genes: Pantoea_agglomerans_4__.RAST.CDS.2108
   MetaNetX MNXR27711

15. 12-methyl-tetra-decanoyl-ACPmalonyl-[acyl-carrier-protein] C-acyltransferase (decarboxylating), EC 2.3.1.41
   12-methyl-tetra-decanoyl-ACP + H+ + Malonyl-[acyl-carrier protein] → 14-methyl-3-oxo-hexa-decanoyl-ACP + acyl carrier protein + CO2  (cytoplasm)
   Genes: (Pantoea_agglomerans_4__.RAST.CDS.4467 or Pantoea_agglomerans_4__.RAST.CDS.1548) and Pantoea_agglomerans_4__.RAST.CDS.1544
   MetaNetX MNXR47559

16. 14-methyl-3-oxo-hexa-decanoyl-ACPNADP+ oxidoreductase, EC 1.1.1.100
   14-methyl-3-oxo-hexa-decanoyl-ACP + H+ + NADPH ⇌ 14-methyl-3-hydroxy-hexa-decanoyl-ACP + NADP+  (cytoplasm)
   Genes: Pantoea_agglomerans_4__.RAST.CDS.4226 or Pantoea_agglomerans_4__.RAST.CDS.1965 or Pantoea_agglomerans_4__.RAST.CDS.1546 or Pantoea_agglomerans_4__.RAST.CDS.798 or Pantoea_agglomerans_4__.RAST.CDS.3723 or Pantoea_agglomerans_4__.RAST.CDS.1714
   MetaNetX MNXR27654

17. 14-methyl-3-hydroxy-hexa-decanoyl-ACP hydro-lyase, EC 4.2.1.59
   14-methyl-3-hydroxy-hexa-decanoyl-ACP → 14-methyl-trans-hexa-dec-2-enoyl-ACP + H2O  (cytoplasm)
   MetaNetX MNXR27655

18. 14-methyl-trans-hexa-dec-2-enoyl-ACPNAD+ oxidoreductase (A-specific), EC 1.3.1.9
   14-methyl-trans-hexa-dec-2-enoyl-ACP + H+ + NADH → 14-methyl-hexa-decanoyl-ACP + NAD+  (cytoplasm)
   Genes: Pantoea_agglomerans_4__.RAST.CDS.2108
   MetaNetX MNXR27712

19. 11-methyl-dodecanoyl-ACPmalonyl-[acyl-carrier-protein] C-acyltransferase (decarboxylating), EC 2.3.1.41
   11-methyl-dodecanoyl-ACP + H+ + Malonyl-[acyl-carrier protein] → 13-methyl-3-oxo-tetra-decanoyl-ACP + acyl carrier protein + CO2  (cytoplasm)
   Genes: (Pantoea_agglomerans_4__.RAST.CDS.1548 or Pantoea_agglomerans_4__.RAST.CDS.4467) and Pantoea_agglomerans_4__.RAST.CDS.1544
   MetaNetX MNXR47565

20. 13-methyl-3-oxo-tetra-decanoyl-ACPNADP+ oxidoreductase, EC 1.1.1.100
   13-methyl-3-oxo-tetra-decanoyl-ACP + H+ + NADPH ⇌ 13-methyl-3-hydroxy-tetra-decanoyl-ACP + NADP+  (cytoplasm)
   Genes: Pantoea_agglomerans_4__.RAST.CDS.1714 or Pantoea_agglomerans_4__.RAST.CDS.3723 or Pantoea_agglomerans_4__.RAST.CDS.1546 or Pantoea_agglomerans_4__.RAST.CDS.798 or Pantoea_agglomerans_4__.RAST.CDS.4226 or Pantoea_agglomerans_4__.RAST.CDS.1965
   MetaNetX MNXR27675

21. 13-methyl-3-hydroxy-tetra-decanoyl-ACP hydro-lyase, EC 4.2.1.59
   13-methyl-3-hydroxy-tetra-decanoyl-ACP → 13-methyl-trans-tetra-dec-2-enoyl-ACP + H2O  (cytoplasm)
   MetaNetX MNXR27676

22. 13-methyl-trans-tetra-dec-2-enoyl-ACPNAD+ oxidoreductase (A-specific), EC 1.3.1.9
   13-methyl-trans-tetra-dec-2-enoyl-ACP + H+ + NADH → 13-methyl-tetra-decanoyl-ACP + NAD+  (cytoplasm)
   Genes: Pantoea_agglomerans_4__.RAST.CDS.2108
   MetaNetX MNXR27717

23. 13-methyl-tetra-decanoyl-ACPmalonyl-[acyl-carrier-protein] C-acyltransferase (decarboxylating), EC 2.3.1.41
   13-methyl-tetra-decanoyl-ACP + H+ + Malonyl-[acyl-carrier protein] → 15-methyl-3-oxo-hexa-decanoyl-ACP + acyl carrier protein + CO2  (cytoplasm)
   Genes: (Pantoea_agglomerans_4__.RAST.CDS.4467 or Pantoea_agglomerans_4__.RAST.CDS.1548) and Pantoea_agglomerans_4__.RAST.CDS.1544
   MetaNetX MNXR47566

24. 15-methyl-3-oxo-hexa-decanoyl-ACPNADP+ oxidoreductase, EC 1.1.1.100
   15-methyl-3-oxo-hexa-decanoyl-ACP + H+ + NADPH ⇌ 15-methyl-3-hydroxy-hexa-decanoyl-ACP + NADP+  (cytoplasm)
   Genes: Pantoea_agglomerans_4__.RAST.CDS.3723 or Pantoea_agglomerans_4__.RAST.CDS.1714 or Pantoea_agglomerans_4__.RAST.CDS.4226 or Pantoea_agglomerans_4__.RAST.CDS.1965 or Pantoea_agglomerans_4__.RAST.CDS.1546 or Pantoea_agglomerans_4__.RAST.CDS.798
   MetaNetX MNXR27679

25. 15-methyl-3-hydroxy-hexa-decanoyl-ACP hydro-lyase, EC 4.2.1.59
   15-methyl-3-hydroxy-hexa-decanoyl-ACP → 15-methyl-trans-hexa-dec-2-enoyl-ACP + H2O  (cytoplasm)
   MetaNetX MNXR27680

26. 15-methyl-trans-hexa-dec-2-enoyl-ACPNAD+ oxidoreductase (A-specific), EC 1.3.1.9
   15-methyl-trans-hexa-dec-2-enoyl-ACP + H+ + NADH → 15-methyl-hexa-decanoyl-ACP + NAD+  (cytoplasm)
   Genes: Pantoea_agglomerans_4__.RAST.CDS.2108
   MetaNetX MNXR27718

27. 12-methyl-tridecanoyl-ACPmalonyl-[acyl-carrier-protein] C-acyltransferase (decarboxylating), EC 2.3.1.41
   12-methyl-tridecanoyl-ACP + H+ + Malonyl-[acyl-carrier protein] → 14-methyl-3-oxo-pentadecanoyl-ACP + acyl carrier protein + CO2  (cytoplasm)
   Genes: (Pantoea_agglomerans_4__.RAST.CDS.4467 or Pantoea_agglomerans_4__.RAST.CDS.1548) and Pantoea_agglomerans_4__.RAST.CDS.1544
   MetaNetX MNXR47573

28. 14-methyl-3-oxo-pentadecanoyl-ACPNADP+ oxidoreductase, EC 1.1.1.100
   14-methyl-3-oxo-pentadecanoyl-ACP + H+ + NADPH ⇌ 14-methyl-3-hydroxy-pentadecanoyl-ACP + NADP+  (cytoplasm)
   Genes: Pantoea_agglomerans_4__.RAST.CDS.1714 or Pantoea_agglomerans_4__.RAST.CDS.3723 or Pantoea_agglomerans_4__.RAST.CDS.1546 or Pantoea_agglomerans_4__.RAST.CDS.798 or Pantoea_agglomerans_4__.RAST.CDS.4226 or Pantoea_agglomerans_4__.RAST.CDS.1965
   MetaNetX MNXR27704

29. 3-oxoacyl-[acyl-carrier-protein] synthase (n-C16:0), EC 2.3.1.41
   H+ + Malonyl-[acyl-carrier protein] + Myristoyl-ACP (n-C14:0ACP) → 3-Oxohexadecanoyl-[acyl-carrier protein] + acyl carrier protein + CO2  (cytoplasm)
   Genes: ((Pantoea_agglomerans_4__.RAST.CDS.1548 or Pantoea_agglomerans_4__.RAST.CDS.4467) and Pantoea_agglomerans_4__.RAST.CDS.1544) or Pantoea_agglomerans_4__.RAST.CDS.2750
   MetaNetX MNXR81383

30. 3-oxoacyl-[acyl-carrier-protein] reductase (n-C16:0), EC 1.1.1.100
   3-Oxohexadecanoyl-[acyl-carrier protein] + H+ + NADPH ⇌ R-3-hydroxypalmitoyl-[acyl-carrier protein] + NADP+  (cytoplasm)
   Genes: Pantoea_agglomerans_4__.RAST.CDS.1546 or Pantoea_agglomerans_4__.RAST.CDS.798 or Pantoea_agglomerans_4__.RAST.CDS.4226 or Pantoea_agglomerans_4__.RAST.CDS.1965 or Pantoea_agglomerans_4__.RAST.CDS.1714 or Pantoea_agglomerans_4__.RAST.CDS.3723
   MetaNetX MNXR68186

31. 3-oxoacyl-[acyl-carrier-protein] synthase (n-C18:0), EC 2.3.1.41
   H+ + Malonyl-[acyl-carrier protein] + Palmitoyl-ACP (n-C16:0ACP) → 3-Oxooctadecanoyl-[acyl-carrier protein] + acyl carrier protein + CO2  (cytoplasm)
   Genes: (Pantoea_agglomerans_4__.RAST.CDS.4467 or Pantoea_agglomerans_4__.RAST.CDS.1548) and Pantoea_agglomerans_4__.RAST.CDS.1544
   MetaNetX MNXR79893

32. 3-oxoacyl-[acyl-carrier-protein] reductase (n-C18:0), EC 1.1.1.100
   3-Oxooctadecanoyl-[acyl-carrier protein] + H+ + NADPH ⇌ (R)-3-Hydroxyoctadecanoyl-[acyl-carrier protein] + NADP+  (cytoplasm)
   Genes: Pantoea_agglomerans_4__.RAST.CDS.3723 or Pantoea_agglomerans_4__.RAST.CDS.1714 or Pantoea_agglomerans_4__.RAST.CDS.1965 or Pantoea_agglomerans_4__.RAST.CDS.4226 or Pantoea_agglomerans_4__.RAST.CDS.798 or Pantoea_agglomerans_4__.RAST.CDS.1546
   MetaNetX MNXR27735

33. 2-methylpropionyl-ACPmalonyl-[acyl-carrier-protein] C-acyltransferase (decarboxylating), EC 2.3.1.41
   2-methylpropionyl-ACP,isobutyryl-ACP + H+ + Malonyl-[acyl-carrier protein] → 4-methyl-3-oxo-pentanoyl-ACP + acyl carrier protein + CO2  (cytoplasm)
   Genes: Pantoea_agglomerans_4__.RAST.CDS.1544 and (Pantoea_agglomerans_4__.RAST.CDS.1548 or Pantoea_agglomerans_4__.RAST.CDS.4467)
   MetaNetX MNXR47568

34. 4-methyl-3-oxo-pentanoyl-ACPNADP+ oxidoreductase, EC 1.1.1.100
   4-methyl-3-oxo-pentanoyl-ACP + H+ + NADPH ⇌ 4-methyl-3-hydroxy-pentanoyl-ACP + NADP+  (cytoplasm)
   Genes: Pantoea_agglomerans_4__.RAST.CDS.1965 or Pantoea_agglomerans_4__.RAST.CDS.4226 or Pantoea_agglomerans_4__.RAST.CDS.798 or Pantoea_agglomerans_4__.RAST.CDS.1546 or Pantoea_agglomerans_4__.RAST.CDS.3723 or Pantoea_agglomerans_4__.RAST.CDS.1714
   MetaNetX MNXR27684

35. 3-methylbutanoyl-ACPmalonyl-[acyl-carrier-protein] C-acyltransferase (decarboxylating), EC 2.3.1.41
   3-methylbutanoyl-ACP,isovaleryl-ACP + H+ + Malonyl-[acyl-carrier protein] → 5-methyl-3-oxo-hexanoyl-ACP + acyl carrier protein + CO2  (cytoplasm)
   Genes: Pantoea_agglomerans_4__.RAST.CDS.1544 and (Pantoea_agglomerans_4__.RAST.CDS.4467 or Pantoea_agglomerans_4__.RAST.CDS.1548)
   MetaNetX MNXR47561

36. 5-methyl-3-oxo-hexanoyl-ACPNADP+ oxidoreductase, EC 1.1.1.100
   5-methyl-3-oxo-hexanoyl-ACP + H+ + NADPH ⇌ 5-methyl-3-hydroxy-hexanoyl-ACP + NADP+  (cytoplasm)
   Genes: Pantoea_agglomerans_4__.RAST.CDS.4226 or Pantoea_agglomerans_4__.RAST.CDS.1965 or Pantoea_agglomerans_4__.RAST.CDS.1546 or Pantoea_agglomerans_4__.RAST.CDS.798 or Pantoea_agglomerans_4__.RAST.CDS.3723 or Pantoea_agglomerans_4__.RAST.CDS.1714
   MetaNetX MNXR27659

37. 5-methyl-3-hydroxy-hexanoyl-ACP hydro-lyase, EC 4.2.1.59
   5-methyl-3-hydroxy-hexanoyl-ACP → 5-methyl-trans-hex-2-enoyl-ACP + H2O  (cytoplasm)
   MetaNetX MNXR27660

38. 5-methyl-trans-hex-2-enoyl-ACPNAD+ oxidoreductase (A-specific), EC 1.3.1.9
   5-methyl-trans-hex-2-enoyl-ACP + H+ + NADH → 5-methyl-hexanoyl-ACP + NAD+  (cytoplasm)
   Genes: Pantoea_agglomerans_4__.RAST.CDS.2108
   MetaNetX MNXR27713

39. 5-methyl-hexanoyl-ACPmalonyl-[acyl-carrier-protein] C-acyltransferase (decarboxylating), EC 2.3.1.41
   5-methyl-hexanoyl-ACP + H+ + Malonyl-[acyl-carrier protein] → 7-methyl-3-oxo-octanoyl-ACP + acyl carrier protein + CO2  (cytoplasm)
   Genes: Pantoea_agglomerans_4__.RAST.CDS.1544 and (Pantoea_agglomerans_4__.RAST.CDS.1548 or Pantoea_agglomerans_4__.RAST.CDS.4467)
   MetaNetX MNXR47562

40. 7-methyl-3-oxo-octanoyl-ACPNADP+ oxidoreductase, EC 1.1.1.100
   7-methyl-3-oxo-octanoyl-ACP + H+ + NADPH ⇌ 7-methyl-3-hydroxy-octanoyl-ACP + NADP+  (cytoplasm)
   Genes: Pantoea_agglomerans_4__.RAST.CDS.1546 or Pantoea_agglomerans_4__.RAST.CDS.798 or Pantoea_agglomerans_4__.RAST.CDS.4226 or Pantoea_agglomerans_4__.RAST.CDS.1965 or Pantoea_agglomerans_4__.RAST.CDS.1714 or Pantoea_agglomerans_4__.RAST.CDS.3723
   MetaNetX MNXR27663

41. 7-methyl-3-hydroxy-octanoyl-ACP hydro-lyase, EC 4.2.1.59
   7-methyl-3-hydroxy-octanoyl-ACP → 7-methyl-trans-oct-2-enoyl-ACP + H2O  (cytoplasm)
   MetaNetX MNXR27664

42. 7-methyl-trans-oct-2-enoyl-ACPNAD+ oxidoreductase (A-specific), EC 1.3.1.9
   7-methyl-trans-oct-2-enoyl-ACP + H+ + NADH → 7-methyl-octanoyl-ACP + NAD+  (cytoplasm)
   Genes: Pantoea_agglomerans_4__.RAST.CDS.2108
   MetaNetX MNXR27714

43. 7-methyl-octanoyl-ACPmalonyl-[acyl-carrier-protein] C-acyltransferase (decarboxylating), EC 2.3.1.41
   7-methyl-octanoyl-ACP + H+ + Malonyl-[acyl-carrier protein] → 9-methyl-3-oxo-decanoyl-ACP + acyl carrier protein + CO2  (cytoplasm)
   Genes: (Pantoea_agglomerans_4__.RAST.CDS.1548 or Pantoea_agglomerans_4__.RAST.CDS.4467) and Pantoea_agglomerans_4__.RAST.CDS.1544
   MetaNetX MNXR47563

44. 9-methyl-3-oxo-decanoyl-ACPNADP+ oxidoreductase, EC 1.1.1.100
   9-methyl-3-oxo-decanoyl-ACP + H+ + NADPH ⇌ 9-methyl-3-hydroxy-decanoyl-ACP + NADP+  (cytoplasm)
   Genes: Pantoea_agglomerans_4__.RAST.CDS.1714 or Pantoea_agglomerans_4__.RAST.CDS.3723 or Pantoea_agglomerans_4__.RAST.CDS.1546 or Pantoea_agglomerans_4__.RAST.CDS.798 or Pantoea_agglomerans_4__.RAST.CDS.4226 or Pantoea_agglomerans_4__.RAST.CDS.1965
   MetaNetX MNXR27667

45. 9-methyl-3-hydroxy-decanoyl-ACP hydro-lyase, EC 4.2.1.59
   9-methyl-3-hydroxy-decanoyl-ACP → 9-methyl-trans-dec-2-enoyl-ACP + H2O  (cytoplasm)
   MetaNetX MNXR27668

46. 9-methyl-trans-dec-2-enoyl-ACPNAD+ oxidoreductase (A-specific), EC 1.3.1.9
   9-methyl-trans-dec-2-enoyl-ACP + H+ + NADH → 9-methyl-decanoyl-ACP + NAD+  (cytoplasm)
   Genes: Pantoea_agglomerans_4__.RAST.CDS.2108
   MetaNetX MNXR27715

47. 9-methyl-decanoyl-ACPmalonyl-[acyl-carrier-protein] C-acyltransferase (decarboxylating), EC 2.3.1.41
   9-methyl-decanoyl-ACP + H+ + Malonyl-[acyl-carrier protein] → 11-methyl-3-oxo-dodecanoyl-ACP + acyl carrier protein + CO2  (cytoplasm)
   Genes: (Pantoea_agglomerans_4__.RAST.CDS.1548 or Pantoea_agglomerans_4__.RAST.CDS.4467) and Pantoea_agglomerans_4__.RAST.CDS.1544
   MetaNetX MNXR47564

48. 11-methyl-3-oxo-dodecanoyl-ACPNADP+ oxidoreductase, EC 1.1.1.100
   11-methyl-3-oxo-dodecanoyl-ACP + H+ + NADPH ⇌ 11-methyl-3-hydroxy-dodecanoyl-ACP + NADP+  (cytoplasm)
   Genes: Pantoea_agglomerans_4__.RAST.CDS.4226 or Pantoea_agglomerans_4__.RAST.CDS.1965 or Pantoea_agglomerans_4__.RAST.CDS.1546 or Pantoea_agglomerans_4__.RAST.CDS.798 or Pantoea_agglomerans_4__.RAST.CDS.3723 or Pantoea_agglomerans_4__.RAST.CDS.1714
   MetaNetX MNXR27671

49. 11-methyl-3-hydroxy-dodecanoyl-ACP hydro-lyase, EC 4.2.1.59
   11-methyl-3-hydroxy-dodecanoyl-ACP → 11-methyl-trans-dodec-2-enoyl-ACP + H2O  (cytoplasm)
   MetaNetX MNXR27672

50. 11-methyl-trans-dodec-2-enoyl-ACPNAD+ oxidoreductase (A-specific), EC 1.3.1.9
   11-methyl-trans-dodec-2-enoyl-ACP + H+ + NADH → 11-methyl-dodecanoyl-ACP + NAD+  (cytoplasm)
   Genes: Pantoea_agglomerans_4__.RAST.CDS.2108
   MetaNetX MNXR27716

51. 4-methyl-3-oxo-hexanoyl-ACPmalonyl-[acyl-carrier-protein] C-acyltransferase (decarboxylating), EC 2.3.1.41
   2-methylbutanoyl-ACP,2-methylbutyryl-ACP + H+ + Malonyl-[acyl-carrier protein] → 4-methyl-3-oxo-hexanoyl-ACP + acyl carrier protein + CO2  (cytoplasm)
   Genes: (Pantoea_agglomerans_4__.RAST.CDS.1548 or Pantoea_agglomerans_4__.RAST.CDS.4467) and Pantoea_agglomerans_4__.RAST.CDS.1544
   MetaNetX MNXR47554

52. 4-methyl-3-oxo-hexanoyl-ACPNADP+ oxidoreductase, EC 1.1.1.100
   4-methyl-3-oxo-hexanoyl-ACP + H+ + NADPH ⇌ 4-methyl-3-hydroxy-hexanoyl-ACP + NADP+  (cytoplasm)
   Genes: Pantoea_agglomerans_4__.RAST.CDS.1546 or Pantoea_agglomerans_4__.RAST.CDS.798 or Pantoea_agglomerans_4__.RAST.CDS.4226 or Pantoea_agglomerans_4__.RAST.CDS.1965 or Pantoea_agglomerans_4__.RAST.CDS.1714 or Pantoea_agglomerans_4__.RAST.CDS.3723
   MetaNetX MNXR27634

53. 4-methyl-3-hydroxy-hexanoyl-ACP hydro-lyase, EC 4.2.1.59
   4-methyl-3-hydroxy-hexanoyl-ACP → 4-methyl-trans-hex-2-enoyl-ACP + H2O  (cytoplasm)
   MetaNetX MNXR27635

54. 4-methyl-trans-hex-2-enoyl-ACPNAD+ oxidoreductase (A-specific), EC 1.3.1.9
   4-methyl-trans-hex-2-enoyl-ACP + H+ + NADH → 4-methyl-hexanoyl-ACP + NAD+  (cytoplasm)
   Genes: Pantoea_agglomerans_4__.RAST.CDS.2108
   MetaNetX MNXR27707

55. 4-methyl-hexanoyl-ACPmalonyl-[acyl-carrier-protein] C-acyltransferase (decarboxylating), EC 2.3.1.41
   4-methyl-hexanoyl-ACP + H+ + Malonyl-[acyl-carrier protein] → 6-methyl-3-oxo-octanoyl-ACP + acyl carrier protein + CO2  (cytoplasm)
   Genes: (Pantoea_agglomerans_4__.RAST.CDS.1548 or Pantoea_agglomerans_4__.RAST.CDS.4467) and Pantoea_agglomerans_4__.RAST.CDS.1544
   MetaNetX MNXR47555

Subsystem: Fatty acid synthesis